A KEGG organism pathway
Organism: Spodoptera litura (tobacco cutworm) (Eukaryotes > Animals > Insects > Lepidoptera)
The steps and any description are KEGG's general ones. This genome's genes are matched to them by orthology.

Reactions:
  Malonyl-[acp] methyl ester => 3-Ketoglutaryl-[acp] methyl ester. Malonyl-[acp] methyl ester + Malonyl-[acyl-carrier protein] <=> 3-Ketoglutaryl-[acp] methyl ester + CO2 + Acyl-carrier protein (R10115, EC 2.3.1.179). Catalysed by 3-oxoacyl-[acyl-carrier-protein] synthase II: 111351585.
  Glutaryl-[acp] methyl ester => 3-Ketopimeloyl-[acp] methyl ester. Glutaryl-[acp] methyl ester + Malonyl-[acyl-carrier protein] <=> 3-Ketopimeloyl-[acp] methyl ester + CO2 + Acyl-carrier protein (R10119, EC 2.3.1.179). Catalysed by 3-oxoacyl-[acyl-carrier-protein] synthase II: 111351585.
  Biotin => Biotinyl-5'-AMP. ATP + Biotin <=> Diphosphate + Biotinyl-5'-AMP (R01074, EC 6.3.4.10, 6.3.4.11, 6.3.4.15, 6.3.4.9). Catalysed by biotin---protein ligase: Hcs (111348888).
  Biotinyl-5'-AMP => Holo-[carboxylase]. Biotinyl-5'-AMP + Apo-[carboxylase] <=> AMP + Holo-[carboxylase] (R05145, EC 6.3.4.10, 6.3.4.11, 6.3.4.15, 6.3.4.9). Catalysed by biotin---protein ligase: Hcs.

The pathway described above: Biotin metabolism - Spodoptera litura (tobacco cutworm)
KEGG pathway sliu00780
Class: Metabolism > Metabolism of cofactors and vitamins

Biotin (vitamin H or vitamin B7) is the essential cofactor of biotin-dependent carboxylases, such as pyruvate carboxylase and acetyl-CoA carboxylase. Mammals cannot synthesize biotin, while in bacteria, fungi, and plants it is synthesized from pimelate thioester through different pathways. In E. coli and many organisms, pimelate thioester is derived from malonyl-ACP. The pathway starts with the methylation to malonyl-ACP methyl ester, followed by the fatty acid chain elongation cycle to form pimeloyl-ACP methyl ester, which is then demethylated to form pimeloyl-ACP. Pimeloyl-ACP is converted to biotin through the final four steps in the biotin bicyclic ring assembly, which are conserved among biotin-producing organisms. In B. subtilis, biotin is derived from pimeloyl-ACP formed by oxidative cleavage of long-chain acyl-ACPs. Some bacteria synthesize biotin from pimeloyl-CoA derived from pimelate. Biotin is covalently attached to biotin-dependent carboxylase by biotin protein ligase, also known as holocarboxylase synthase in mammals, to form an active holocarboxylase. After degradation of the biotinylated carboxylase into biocytin, it is further degraded by biotinidase to release free biotin, which is recycled in holocarboxylase synthesis. Biotin is catabolized by beta-oxidation of the valeric acid side chain or oxidation of sulfur in the heterocyclic ring.
